Organism: Calamus simplicifolius
Source: MapMan bin assignment (PLAZA 5.0)

Genes assigned to this bin (2):
- CALSI_Maker00043790
- CALSI_Maker00044622

MapMan bin: RNA biosynthesis > transcriptional regulation > Homeobox  transcription factor superfamily > transcription factor (PHD)
Identifier: 15.5.3.8
Parent bin: RNA biosynthesis > transcriptional regulation > Homeobox  transcription factor superfamily
